Nucleotide Metabolism in Lactobacillus graminis DSM 20719
Subsystem of EMBL GEMs Lactobacillus graminis DSM 20719, a genome-scale metabolic model of Lactobacillus graminis DSM 20719. It holds 3 reactions and 3 genes.
The model file names no subsystems; reactions are grouped by the subsystem or pathway that their identifiers have in BiGG, VMH, KEGG or MetaCyc, so a group may be only a fragment of its pathway.

1. Adenylate kinase (Inorganic triphosphate), EC 2.7.4.3
   AMP + Inorganic triphosphate <-> ADP + Diphosphate  (cytosol)
   Genes: WP_057908148.1

2. CMP deaminase, EC 3.5.4.12
   CMP + H+ + H2O -> Ammonium + UMP  (cytosol)
   Genes: WP_083482004.1

3. CTP synthase  NH3, EC 6.3.4.2
   ATP + Ammonium + UTP -> ADP + CTP + 2 H+ + Phosphate  (cytosol)
   Genes: WP_057907287.1